A KEGG organism pathway
Organism: Athalassotoga saccharophila (Prokaryotes > Bacteria > Thermotogota > Athalassotoga)
Projected from a reference pathway through KEGG orthologs, so not all of it need apply to this organism.

Reaction sequence 1 (genes listed for only part of it)
1. D-Glucose 1-phosphate => UDP-glucose. Reaction R00289. No gene is listed for this step.
2. UDP-glucose => Amylose. Reaction R00292. No gene is listed for this step.
3. From the substrate of step 1: D-Glucose 1-phosphate => ADP-glucose. ATP + D-Glucose 1-phosphate <=> Diphosphate + ADP-glucose (R00948, EC 2.7.7.27). Catalysed by glucose-1-phosphate adenylyltransferase: ATHSA_1262, ATHSA_1263.
4. ADP-glucose => Amylose. ADP-glucose + Amylose <=> ADP + Amylose (R02421, EC 2.4.1.21). Catalysed by starch synthase: ATHSA_1045.
5. Amylose <=> Starch (R02110, EC 2.4.1.18). Catalysed by 1,4-alpha-glucan branching enzyme: ATHSA_0751.

Reaction sequence 2
1. Starch => D-Glucose 1-phosphate. Starch + Orthophosphate <=> Amylose + D-Glucose 1-phosphate (R02111, EC 2.4.1.1). Catalysed by pullulanase: ATHSA_0066, ATHSA_1567; 4-alpha-glucanotransferase: ATHSA_0859.
2. D-Glucose 1-phosphate <=> D-Glucose 6-phosphate (R08639, EC 5.4.2.2). Catalysed by phosphoglucomutase: ATHSA_1495.

Further reactions
D-Glucose => D-Glucose 6-phosphate. ATP + D-Glucose <=> ADP + D-Glucose 6-phosphate (R00299, EC 2.7.1.2). Catalysed by glucokinase: ATHSA_1348, ATHSA_1755.
D-Glucose 6-phosphate <=> D-Fructose 6-phosphate (R00771, EC 5.3.1.9). Catalysed by glucose-6-phosphate isomerase: ATHSA_0442.
Cellobiose => D-Glucose. Cellobiose + H2O <=> 2 D-Glucose (R00306, EC 3.2.1.21). Catalysed by beta-glucosidase: ATHSA_1916.
Cellobiose => D-Glucose 1-phosphate + D-Glucose. Cellobiose + Orthophosphate <=> D-Glucose 1-phosphate + D-Glucose (R00952, EC 2.4.1.20). Catalysed by cellobiose phosphorylase: ATHSA_1058.
Cellodextrin => Cellobiose + D-Glucose. Cellodextrin + (n-2) H2O <=> (n-2) D-Glucose + Cellobiose (R02887, EC 3.2.1.21). Catalysed by beta-glucosidase: ATHSA_1916.
Starch <=> Dextrin + Maltose (R02112, EC 3.2.1.133). Catalysed by cyclomaltodextrinase / maltogenic alpha-amylase / neopullulanase: ATHSA_1316, ATHSA_1869, ATHSA_1949.
Maltose => D-Glucose. Maltose + H2O <=> 2 D-Glucose (R00028, EC 3.2.1.20). Catalysed by alpha-glucosidase: ATHSA_0882, ATHSA_1364, ATHSA_1426.
Maltose => D-Glucose + Amylose. Amylose + n D-Glucose <=> n Maltose (R05196, EC 2.4.1.25). Catalysed by 4-alpha-glucanotransferase: ATHSA_0859.
Cyclomaltodextrin => Maltodextrin. Cyclomaltodextrin + H2O <=> Maltodextrin (R03122, EC 3.2.1.54). Catalysed by cyclomaltodextrinase / maltogenic alpha-amylase / neopullulanase: ATHSA_1316, ATHSA_1869, ATHSA_1949.
Maltodextrin => Maltose. Maltodextrin + H2O <=> Maltose (R11262, EC 3.2.1.133). Catalysed by cyclomaltodextrinase / maltogenic alpha-amylase / neopullulanase: ATHSA_1316, ATHSA_1869, ATHSA_1949.
UDP-glucose => Sucrose 6'-phosphate. UDP-glucose + D-Fructose 6-phosphate <=> UDP + Sucrose 6'-phosphate (R00766, EC 2.4.1.14). Catalysed by sucrose-phosphate synthase: ATHSA_1493.
Sucrose => D-Glucose + D-Fructose. Sucrose + H2O <=> D-Fructose + D-Glucose (R00801, EC 3.2.1.20). Catalysed by alpha-glucosidase: ATHSA_0882, ATHSA_1364, ATHSA_1426.
D-Fructose => D-Fructose 6-phosphate. ATP + D-Fructose <=> ADP + D-Fructose 6-phosphate (R00760, EC 2.7.1.4). Catalysed by fructokinase: ATHSA_0356, ATHSA_1492.
beta-D-Glucoside => D-Glucose. beta-D-Glucoside + H2O <=> D-Glucose + ROH (R03527, EC 3.2.1.21). Catalysed by beta-glucosidase: ATHSA_1916.

This pathway is Starch and sucrose metabolism - Athalassotoga saccharophila.
KEGG pathway asac00500
Class: Metabolism > Carbohydrate metabolism

Modules complete in this genome
Glycogen biosynthesis, glucose-1P => glycogen/starch (M00854)
